Organism: Avicennia marina
Source: MapMan bin assignment (PLAZA 5.0)

Genes assigned to this bin (1):
- MSTRG.21238

MapMan bin: Nucleotide metabolism > purines > catabolism > allantoate amidohydrolase (AAH)
Identifier: 6.1.5.8
Parent bin: Nucleotide metabolism > purines > catabolism
